Lipoprotein biosynthesis (diacylglyceryl transfer) in Mycoplasmopsis alligatoris A21JP2

Class: Protein modification. Proteins placed by automatic annotation (unreviewed entries).

Member: phosphatidylglycerol--prolipoprotein diacylglyceryl transferase (EC 2.5.1.145). Genes: lgt (MALL_0629, D4XVF3)
  L-cysteinyl-[prolipoprotein] + a 1,2-diacyl-sn-glycero-3-phospho-(1'-sn-glycerol) = an S-1,2-diacyl-sn-glyceryl-L-cysteinyl-[prolipoprotein] + sn-glycerol 1-phosphate + H(+) [RHEA:56712]
